L-lysine biosynthesis via DAP pathway in Glaciecola punicea ACAM 611

Class: Amino-acid biosynthesis. Proteins placed by automatic annotation (unreviewed entries).

Sub-pathway: (S)-tetrahydrodipicolinate from L-aspartate
Step 1 of 4: aspartate kinase (EC 2.7.2.4). Genes: lysC (GPUN_2195, H5TDD3)
  L-aspartate + ATP = 4-phospho-L-aspartate + ADP [RHEA:23776]
Step 1 of 4: aspartate kinase (EC 2.7.2.4); homoserine dehydrogenase (EC 1.1.1.3). Genes: thrA (GPUN_2229, H5TDG7)
  L-aspartate + ATP = 4-phospho-L-aspartate + ADP [RHEA:23776]
  L-homoserine + NADP(+) = L-aspartate 4-semialdehyde + NADPH + H(+) [RHEA:15761]
  L-homoserine + NAD(+) = L-aspartate 4-semialdehyde + NADH + H(+) [RHEA:15757]
Step 2 of 4: aspartate-semialdehyde dehydrogenase (EC 1.2.1.11). Genes: asd (GPUN_0577, H5T8U4)
  L-aspartate 4-semialdehyde + phosphate + NADP(+) = 4-phospho-L-aspartate + NADPH + H(+) [RHEA:24284]
Step 3 of 4: 4-hydroxy-tetrahydrodipicolinate synthase (EC 4.3.3.7). Genes: dapA (GPUN_0930, H5T9T4)
  L-aspartate 4-semialdehyde + pyruvate = (2S,4S)-4-hydroxy-2,3,4,5-tetrahydrodipicolinate + H2O + H(+) [RHEA:34171]
Step 4 of 4: 4-hydroxy-tetrahydrodipicolinate reductase (EC 1.17.1.8). Genes: dapB (GPUN_0588, H5T8V5)
  (S)-2,3,4,5-tetrahydrodipicolinate + NADP(+) + H2O = (2S,4S)-4-hydroxy-2,3,4,5-tetrahydrodipicolinate + NADPH + H(+) [RHEA:35331]
  (S)-2,3,4,5-tetrahydrodipicolinate + NAD(+) + H2O = (2S,4S)-4-hydroxy-2,3,4,5-tetrahydrodipicolinate + NADH + H(+) [RHEA:35323]

Sub-pathway: LL-2,6-diaminopimelate from (S)-tetrahydrodipicolinate (succinylase route)
Step 1 of 3: 2,3,4,5-tetrahydropyridine-2,6-dicarboxylate N-succinyltransferase (EC 2.3.1.117). Genes: dapD (GPUN_2313, H5TDQ1)
  (S)-2,3,4,5-tetrahydrodipicolinate + succinyl-CoA + H2O = (S)-2-succinylamino-6-oxoheptanedioate + CoA [RHEA:17325]
Step 3 of 3: succinyl-diaminopimelate desuccinylase (EC 3.5.1.18). Genes: dapE (GPUN_0731, H5T993)
  N-succinyl-(2S,6S)-2,6-diaminopimelate + H2O = (2S,6S)-2,6-diaminopimelate + succinate [RHEA:22608]

Sub-pathway: DL-2,6-diaminopimelate from LL-2,6-diaminopimelate
Step 1 of 1: diaminopimelate epimerase (EC 5.1.1.7). Genes: dapF (GPUN_0066, H5T7E3)
  (2S,6S)-2,6-diaminopimelate = meso-2,6-diaminopimelate [RHEA:15393]

Sub-pathway: L-lysine from DL-2,6-diaminopimelate
Step 1 of 1: diaminopimelate decarboxylase (EC 4.1.1.20). Genes: lysA (GPUN_0065, H5T7E2)
  meso-2,6-diaminopimelate + H(+) = L-lysine + CO2 [RHEA:15101]
